Glycolysis in Corynebacterium halotolerans YIM 70093 = DSM 44683

Class: Carbohydrate degradation. Proteins placed by automatic annotation (unreviewed entries).

Sub-pathway: D-glyceraldehyde 3-phosphate and glycerone phosphate from D-glucose
Step 2 of 4: glucose-6-phosphate isomerase (EC 5.3.1.9). Genes: pgi (A605_04215, M1MVT3)
  alpha-D-glucose 6-phosphate = beta-D-fructose 6-phosphate [RHEA:11816]
Step 3 of 4: 6-phosphofructokinase (EC 2.7.1.11). Genes: pfkA (A605_06380, M1NS15)
  beta-D-fructose 6-phosphate + ATP = beta-D-fructose 1,6-bisphosphate + ADP + H(+) [RHEA:16109]
Step 4 of 4: fructose-bisphosphate aldolase (EC 4.1.2.13). Genes: A605_12565 (M1N0T0)
  beta-D-fructose 1,6-bisphosphate = D-glyceraldehyde 3-phosphate + dihydroxyacetone phosphate [RHEA:14729]

Sub-pathway: D-glyceraldehyde 3-phosphate from glycerone phosphate
Step 1 of 1: triose-phosphate isomerase (EC 5.3.1.1). Genes: tpiA (A605_07665, M1NYG5)
  D-glyceraldehyde 3-phosphate = dihydroxyacetone phosphate [RHEA:18585]

Sub-pathway: pyruvate from D-glyceraldehyde 3-phosphate
Step 2 of 5: phosphoglycerate kinase (EC 2.7.2.3). Genes: pgk (A605_07670, M1P7C7)
  (2R)-3-phosphoglycerate + ATP = (2R)-3-phospho-glyceroyl phosphate + ADP [RHEA:14801]
Step 3 of 5: phosphoglycerate mutase (2,3-diphosphoglycerate-dependent) (EC 5.4.2.11); phosphoglycerate mutase (2,3-diphosphoglycerate-independent) (EC 5.4.2.12). Genes: gpmA (A605_01975, M1MUI6)
  (2R)-2-phosphoglycerate = (2R)-3-phosphoglycerate [RHEA:15901]
Step 4 of 5: phosphopyruvate hydratase (EC 4.2.1.11). Genes: eno (A605_04845, M1NR44)
  (2R)-2-phosphoglycerate = phosphoenolpyruvate + H2O [RHEA:10164]
Step 5 of 5: pyruvate kinase (EC 2.7.1.40). Genes: A605_09135 (M1MYN1)
  pyruvate + ATP = phosphoenolpyruvate + ADP + H(+) [RHEA:18157]

Not placed at a step:
Other members. Genes: A605_13255 (M1NVZ5)
